EMBL GEMs Patulibacter americanus DSM 16676: Lipids
Organism: Patulibacter americanus DSM 16676
6 reactions and 5 genes.
The model file names no subsystems; reactions are grouped by the subsystem or pathway that their identifiers have in BiGG, VMH, KEGG or MetaCyc, so a group may be only a fragment of its pathway.

- Acetyl-CoA + Decanoyl CoA ⇌ 3-Oxododecanoyl-CoA + Coenzyme A in the cytosol. Acetyl CoA C acyltransferase  decanoyl CoA (EC 2.3.1.16), no gene assigned.
- Acetyl-CoA + Dodecanoyl CoA n C120CoA ⇌ 3-Oxotetradecanoyl-CoA + Coenzyme A in the cytosol. Acetyl CoA C acyltransferase  dodecanoyl CoA, no gene assigned.
- O2 + 2 2-Methylbutanoyl-CoA → 2 H2O + 2 Trans-2-Methylbut-2-enoyl-CoA in the cytosol. Acyl CoA dehydrogenase  2 methylbutnoyl CoA (EC 1.3.99.2), encoded by WP_022927226.1 or WP_022928800.1 or WP_084630207.1.
- Nicotinamide adenine dinucleotide + Decanoyl CoA ⇌ Trans-Dec-2-enoyl-CoA + H+ + Nicotinamide adenine dinucleotide - reduced in the cytosol. Acyl CoA dehydrogenase  decanoyl CoA (EC 1.1.1, 1.3.99.3), encoded by WP_022927999.1 or WP_022930406.1.
- Nicotinamide adenine dinucleotide + Dodecanoyl CoA n C120CoA ⇌ H+ + Nicotinamide adenine dinucleotide - reduced + Trans Dodec 2 enoyl CoA in the cytosol. Acyl CoA dehydrogenase  dodecanoyl CoA, encoded by WP_022927999.1 or WP_022930406.1.
- Nicotinamide adenine dinucleotide + 3-Hydroxy-2-methylpropanoate → H+ + Nicotinamide adenine dinucleotide - reduced + S Methylmalonate semialdehyde in the cytosol. 3 hydroxyacyl CoA dehydrogenase, no gene assigned.

Genes: WP_022927226.1, WP_022928800.1, WP_084630207.1, WP_022927999.1, WP_022930406.1